# Carbapenem biosynthesis - Aggregatimonas sangjinii
KEGG pathway asag00332
Organism: Aggregatimonas sangjinii (Prokaryotes > Bacteria > Bacteroidota > Aggregatimonas)
The steps and any description are KEGG's general ones. This genome's genes are matched to them by orthology.
Class: Metabolism > Biosynthesis of other secondary metabolites

Reactions
* L-Glutamate => L-Glutamyl 5-phosphate. ATP + L-Glutamate <=> ADP + L-Glutamyl 5-phosphate (R00239, EC 2.7.2.11). Catalysed by glutamate 5-kinase: proB (FGM00_00480).
* L-Glutamyl 5-phosphate => L-Glutamate 5-semialdehyde. L-Glutamate 5-semialdehyde + Orthophosphate + NADP+ <=> L-Glutamyl 5-phosphate + NADPH + H+ (R03313, EC 1.2.1.41). Catalysed by glutamate-5-semialdehyde dehydrogenase: FGM00_00485.
